Organism: Sulfurimonas paralvinellae. Proteins placed by automatic annotation (unreviewed entries).

Other members. Genes: lspA (FM071_10120, A0A7M1BCT9)

Pathway: lipoprotein biosynthesis (signal peptide cleavage) (protein modification) in Sulfurimonas paralvinellae.
